Pathway: Propanoate metabolism - Clostridium taeniosporum
KEGG pathway ctae00640
Organism: Clostridium taeniosporum (Prokaryotes > Bacteria > Clostridia > Clostridium)
The steps and any description are KEGG's general ones. This genome's genes are matched to them by orthology.
Class: Metabolism > Carbohydrate metabolism

Reactions
Propanoyl-CoA <=> Propenoyl-CoA. Electron-transferring flavoprotein + Propanoyl-CoA <=> Reduced electron-transferring flavoprotein + Propenoyl-CoA (R04432, EC 1.3.8.1). Catalysed by butyryl-CoA dehydrogenase: BGI42_01680.
Propanoyl phosphate <=> Propanoyl-CoA. Propanoyl-CoA + Orthophosphate <=> Propanoyl phosphate + CoA (R00921, EC 2.3.1.8). Catalysed by phosphate acetyltransferase: BGI42_05650; putative phosphotransacetylase: BGI42_07365.
2-Oxobutanoate <=> Propanoyl-CoA. 2-Oxobutanoate + CoA <=> Propanoyl-CoA + Formate (R06987, EC 2.3.1.54). Catalysed by formate C-acetyltransferase: pflB (BGI42_10195).
Propanoate <=> Propanoyl phosphate. ATP + Propanoate <=> ADP + Propanoyl phosphate (R01353, EC 2.7.2.1). Catalysed by acetate kinase: BGI42_05655.
Acetyl-CoA => Malonyl-CoA. ATP + Acetyl-CoA + HCO3- <=> ADP + Orthophosphate + Malonyl-CoA (R00742, EC 6.4.1.2). Catalysed by acetyl-CoA carboxylase, biotin carboxylase subunit: accC (BGI42_05285); acetyl-CoA carboxylase carboxyl transferase subunit alpha: BGI42_05295; acetyl-CoA carboxylase carboxyl transferase subunit beta: BGI42_05290; acetyl-CoA carboxylase biotin carboxyl carrier protein: accB (BGI42_05275).
2-Hydroxybutanoic acid <=> 2-Oxobutanoate. 2-Hydroxybutanoic acid + NAD+ <=> 2-Oxobutanoate + NADH + H+ (R01000, EC 1.1.1.27). Catalysed by L-lactate dehydrogenase: BGI42_10175.
Glycerone phosphate => Methylglyoxal. Glycerone phosphate <=> Methylglyoxal + Orthophosphate (R01016, EC 4.2.3.3). Catalysed by methylglyoxal synthase: mgsA (BGI42_02680).
Hydroxyacetone => Propane-1,2-diol. Propane-1,2-diol + NAD+ <=> Hydroxyacetone + NADH + H+ (R10717, EC 1.1.1.6). Catalysed by glycerol dehydrogenase: gldA (BGI42_04705).
(S)-Lactaldehyde <=> Methylglyoxal. (S)-Lactaldehyde + NAD+ <=> Methylglyoxal + NADH + H+ (R10715, EC 1.1.1.6). Catalysed by glycerol dehydrogenase: gldA.
Propanal => Propanoyl-CoA. Propanal + NAD+ + CoA <=> Propanoyl-CoA + NADH + H+ (R09097, EC 1.2.1.87). Catalysed by propionaldehyde dehydrogenase: BGI42_07385, BGI42_07955.
